A KEGG organism pathway
Organism: Rhizobium gallicum bv. gallicum (Prokaryotes > Bacteria > Alphaproteobacteria > Rhizobium)
Derived from the reference map by orthology, which does not show that the pathway is active here.

## Genes
- secB (RGR602_CH00006): preprotein translocase subunit SecB [K03071]
- oxaA (RGR602_CH00458): inner membrane protein OxaA [K03217]
- RGR602_CH00471: type VI secretion system Rhs element Vgr family protein [K11904]
- secDF-1 (RGR602_CH00687): preprotein translocase subunit SecDF 1 [K12257]
- secE (RGR602_CH01564): preprotein translocase subunit SecE [K03073]
- secY (RGR602_CH01601): preprotein translocase subunit SecY [K03076]
- tatA (RGR602_CH01695): Sec-independent protein translocase protein TatA [K03116]
- RGR602_CH01696: twin-arginine translocation protein TatB-like protein [K03117]
- tatC (RGR602_CH01697): Sec-independent protein translocase protein TatC [K03118]
- yajC (RGR602_CH01703): preprotein translocase YajC [K03210]
- secDF-2 (RGR602_CH01704): preprotein translocase subunit SecDF 2 [K12257]
- RGR602_CH01983: preprotein translocase subunit SecG-like protein [K03075]
- traG-1 (RGR602_CH03103): conjugal transfer coupling protein TraG 1 [K03205; EC 7.4.2.8]
- virB11-1 (RGR602_CH03127): type IV secretion system protein VirB11 1 [K03196; EC 7.4.2.8]
- virB10-1 (RGR602_CH03128): type IV secretion system protein VirB10 1 [K03195]
- virB9-1 (RGR602_CH03129): type IV secretion system protein VirB9 1 [K03204]
- virB8-1 (RGR602_CH03130): type IV secretion system protein VirB8 1 [K03203]
- virB7 (RGR602_CH03131): type IV secretion system lipoprotein VirB7 [K03202]
- virB6-1 (RGR602_CH03132): type IV secretion system protein VirB6 1 [K03201]
- virB5-1 (RGR602_CH03133): type IV secretion system protein VirB5 1 [K03200]
- virB4-1 (RGR602_CH03134): type IV secretion system protein VirB4 1 [K03199; EC 7.4.2.8]
- virB3-1 (RGR602_CH03135): type IV secretion system protein VirB3 1 [K03198]
- virB2-1 (RGR602_CH03136): type IV secretion system protein VirB2 1 [K03197]
- virB1 (RGR602_CH03137): type IV secretion system protein VirB1 [K03194]
- secA (RGR602_CH03690): preprotein translocase subunit SecA [K03070; EC 7.4.2.8]
- RGR602_CH03868: signal recognition particle-docking FtsY protein [K03110]
- ffh (RGR602_CH03873): signal recognition particle protein [K03106; EC 3.6.5.4]
- traG-2 (RGR602_PA00191): conjugal transfer coupling protein TraG 2 [K03205; EC 7.4.2.8]
- traG-3 (RGR602_PB00491): conjugal transfer coupling protein TraG 3 [K03205; EC 7.4.2.8]
- RGR602_PC00111: type IV secretion system VirD4 protein [K03205; EC 7.4.2.8]
- virB11-2 (RGR602_PC00112): type IV secretion system protein VirB11 2 [K03196; EC 7.4.2.8]
- virB10-2 (RGR602_PC00113): type IV secretion system protein VirB10 2 [K03195]
- virB9-2 (RGR602_PC00114): type IV secretion system protein VirB9 2 [K03204]
- virB8-2 (RGR602_PC00115): type IV secretion system protein VirB8 2 [K03203]
- virB6-2 (RGR602_PC00116): type IV secretion system protein VirB6 2 [K03201]
- virB4-2 (RGR602_PC00120): type IV secretion system protein VirB4 2 [K03199; EC 7.4.2.8]
- virB3-2 (RGR602_PC00121): type IV secretion system protein VirB3 2 [K03198]
- virB2-2 (RGR602_PC00122): type IV secretion system protein VirB2 2 [K03197]
- clpV1-1 (RGR602_PC01391): type VI secretion system ATPase protein ClpV1 1 [K11907]
- RGR602_PC01396: type VI secretion system effector Hcp1 family protein [K11903]
- RGR602_PC01400: type VI protein secretion system FHA domain-containing protein [K11913]
- RGR602_PC01401: type VI protein secretion system lipoprotein [K11906]
- RGR602_PC01403: type VI secretion system DotU/OmpA/MotB outer membrane protein [K11892]
- RGR602_PC01404: type VI secretion system IcmF family protein [K11891]
- RGR602_PC01412: type VI secretion system Rhs element Vgr family protein [K11904]
- RGR602_PC01600: type VI secretion system Rhs element Vgr family protein [K11904]
- RGR602_PC01602: virulence factor secretion protein [K11903]
- clpV1-2 (RGR602_PC01603): type VI secretion system ATPase protein ClpV1 2 [K11907]
- RGR602_PC01614: type VI secretion system DotU/OmpA/MotB outer membrane protein [K11892]
- RGR602_PC01615: type VI secretion system IcmF family protein [K11891]
- RGR602_PC02034: type III secretion system substrate-exporter YscU/HrpY family protein [K03229]
- RGR602_PC02038: type III secretion system FHIPEP family protein [K03230]
- RGR602_PC02046: type III secretion system HrcJ/YscJ/FliF family lipoprotein [K03222]
- RGR602_PC02048: type III secretion system FliH family protein [K03223]
- RGR602_PC02049: type III secretion system FliI/YscN family ATP synthase protein [K03224; EC 7.4.2.8]
- RGR602_PC02050: type III secretion protein O [K04056]
- RGR602_PC02051: type III secretion system YscQ/HrcQ family protein [K03225]
- RGR602_PC02052: type III secretion system FliP/YscR family protein [K03226]
- RGR602_PC02053: secretion system FliQ family protein [K03227]
- RGR602_PC02054: type III secretion system inner membrane SpaR/YscT family protein [K03228]
- RGR602_PC02127: Sec-independent protein translocase TatA/E family protein [K03116]

## Compounds on the reference map, across all species
ATP

The pathway described above: Bacterial secretion system - Rhizobium gallicum bv. gallicum
KEGG pathway rga03070
Class: Environmental Information Processing > Membrane transport

Gram-negative bacteria secrete a wide range of proteins whose functions include biogenesis of organelles, such as pilli and flagella, nutrient acquisition, virulence, and efflux of drugs and other toxins. Six distinct secretion systems have been shown to mediate protein export through the inner and outer membranes of Gram-negative bacteria. These pathways are highly conserved throughout the Gram-negative bacterial species. In Gram-positive bacteria, secreted proteins are commonly translocated across the single membrane by the Sec pathway or the two-arginine (Tat) pathway.
